Organism: Triticum aestivum
Source: PlantRegMap (part 15 of 15)

Genes with the motif in their promoter, continued:
Traes_7DS_62481546C Traes_7DS_62CE25101 Traes_7DS_6334E98E0 Traes_7DS_63437DFF5 Traes_7DS_64B00DC40 Traes_7DS_65CD11ECA Traes_7DS_677D1DF9F Traes_7DS_6860BB5E6 Traes_7DS_68E77A130 Traes_7DS_693EDF152 Traes_7DS_699729355 Traes_7DS_6A6783C9A Traes_7DS_6A9DE4CB5 Traes_7DS_6AE21AA6B Traes_7DS_6C7AE6FF8 Traes_7DS_6EF728BED Traes_7DS_6F06042BE Traes_7DS_732C5F624 Traes_7DS_73B35E079 Traes_7DS_74534FCD3 Traes_7DS_757EFF05F Traes_7DS_771C3A317 Traes_7DS_77389E3F6 Traes_7DS_77A9E76D1 Traes_7DS_77C8E7026
Traes_7DS_7827F90DE Traes_7DS_79D0092FE Traes_7DS_7A2F06C7C Traes_7DS_7BC07005E Traes_7DS_7D07B9FFA Traes_7DS_7D2A0C9D4 Traes_7DS_7D40D4F00 Traes_7DS_7E575B098 Traes_7DS_7F7306A7B Traes_7DS_80059151A Traes_7DS_80064D907 Traes_7DS_8020BEEC2 Traes_7DS_81C701348 Traes_7DS_82EB82727 Traes_7DS_83E945F21 Traes_7DS_83F809A1E Traes_7DS_843428BE8 Traes_7DS_84FBAFD3D Traes_7DS_854130A78 Traes_7DS_854E2AD57 Traes_7DS_8561F9C76 Traes_7DS_884757158 Traes_7DS_886DAD880 Traes_7DS_88B703F52 Traes_7DS_8908B158C
Traes_7DS_89324DD64 Traes_7DS_8A2B6179B Traes_7DS_8A757A6C2 Traes_7DS_8AC64788B Traes_7DS_8B69EA343 Traes_7DS_8B7C02BBC Traes_7DS_8D414FB4F Traes_7DS_8DB7678BC Traes_7DS_8EF34D883 Traes_7DS_8FFBCB8FB Traes_7DS_9026A429E Traes_7DS_90296D9EC Traes_7DS_90296D9EC1 Traes_7DS_91647DECC Traes_7DS_9187110B2 Traes_7DS_91919D1CC Traes_7DS_9196BB65B Traes_7DS_91DF90E74 Traes_7DS_923940091 Traes_7DS_92FA9440C Traes_7DS_9330C9BFD Traes_7DS_952325CE0 Traes_7DS_95583CEA0 Traes_7DS_95B66A10F Traes_7DS_967C54D2A
Traes_7DS_978A054BA Traes_7DS_985883968 Traes_7DS_9B1872FDB Traes_7DS_9C23CBC65 Traes_7DS_9C9AA098D Traes_7DS_9E676A2C7 Traes_7DS_9EBE4A61A Traes_7DS_9EEB5C26C Traes_7DS_A07050CB8 Traes_7DS_A1566C960 Traes_7DS_A1673EBA1 Traes_7DS_A277A6C8F Traes_7DS_A498CCC7D Traes_7DS_A558794EC Traes_7DS_A60E1357C Traes_7DS_A6A3547F2 Traes_7DS_A6E23734B Traes_7DS_A77926540 Traes_7DS_A7BDDC4B4 Traes_7DS_A8CA63672 Traes_7DS_A9BD8001C Traes_7DS_AACE72A4B Traes_7DS_AB6926E54 Traes_7DS_AB84188F5 Traes_7DS_ABC9D63AA
Traes_7DS_ABE007226 Traes_7DS_AC8E668CD Traes_7DS_ACDD62ECA Traes_7DS_AD88E0A2F Traes_7DS_AEBB82392 Traes_7DS_AECAF5652 Traes_7DS_AF0B73B2C Traes_7DS_AFF59D9F1 Traes_7DS_B1FD1C84F Traes_7DS_B287BBBD9 Traes_7DS_B2C0E092E Traes_7DS_B44FC0D6F Traes_7DS_B50AA821A Traes_7DS_B5FBEEE92 Traes_7DS_B60A2939F Traes_7DS_B8190EE77 Traes_7DS_B82B9C04E Traes_7DS_B90CF0015 Traes_7DS_B9C9FF49D Traes_7DS_BA2B07F73 Traes_7DS_BB0ADF07C Traes_7DS_BB194CFA0 Traes_7DS_BC7E1BE95 Traes_7DS_BD39A85FC Traes_7DS_BDB4C8447
Traes_7DS_BF73D42E3 Traes_7DS_BF7BB3AB9 Traes_7DS_BF90D232B Traes_7DS_BFFC94789 Traes_7DS_C1DCFDA6D Traes_7DS_C268073F4 Traes_7DS_C288B7233 Traes_7DS_C3791E4E9 Traes_7DS_C3D11EF3F Traes_7DS_C40B24723 Traes_7DS_C4B36E6DE Traes_7DS_C56946871 Traes_7DS_C62CB461A Traes_7DS_C88CE3B19 Traes_7DS_C8B29D1D2 Traes_7DS_C8DE00FB5 Traes_7DS_C906512FB Traes_7DS_CA534661F Traes_7DS_CAB1BF6AC Traes_7DS_CC1B47317 Traes_7DS_CC2FC7132 Traes_7DS_CD3796B35 Traes_7DS_CE284464C Traes_7DS_CF4650125 Traes_7DS_CFEC4B91A
Traes_7DS_D02FBE6BA Traes_7DS_D046B30B4 Traes_7DS_D05C22D58 Traes_7DS_D07632828 Traes_7DS_D3223798B Traes_7DS_D435DF316 Traes_7DS_D500CCE39 Traes_7DS_D6C6A0808 Traes_7DS_D6F0B73BD Traes_7DS_D84696634 Traes_7DS_D972F1535 Traes_7DS_D9A6063F0 Traes_7DS_DA68E00EB Traes_7DS_DAC187F5E Traes_7DS_DB1A0D4FD Traes_7DS_DD0571722 Traes_7DS_DD665CBFB Traes_7DS_DDBA70299 Traes_7DS_DF990F62E Traes_7DS_DFF4A032D Traes_7DS_E11D4E72C Traes_7DS_E1780F821 Traes_7DS_E1BFD91BA Traes_7DS_E1EE3E8A4 Traes_7DS_E2925954F
Traes_7DS_E2DDD8E16 Traes_7DS_E2E326A44 Traes_7DS_E373FDD65 Traes_7DS_E464DD380 Traes_7DS_E6ACF1878 Traes_7DS_E788EA913 Traes_7DS_E86B3B504 Traes_7DS_E881D6EE8 Traes_7DS_EAE3FBECD Traes_7DS_EAFE10AB1 Traes_7DS_EB0FB6E6F Traes_7DS_EB10DBA07 Traes_7DS_EB59DEA77 Traes_7DS_EC04B88B4 Traes_7DS_ECCAD3E67 Traes_7DS_ECF2CDBE3 Traes_7DS_EDB582D21 Traes_7DS_EDBF67F98 Traes_7DS_EDE1653DD Traes_7DS_EDF8525AA Traes_7DS_EF953E374 Traes_7DS_EFB144315 Traes_7DS_EFD51674B Traes_7DS_F1D8D32F7 Traes_7DS_F257C0A3A
Traes_7DS_F30BDE73D Traes_7DS_F4A7C367F Traes_7DS_F5F28CB91 Traes_7DS_F61639C57 Traes_7DS_FA7EF4468 Traes_7DS_FAF0D3449 Traes_7DS_FC0E6F89B Traes_7DS_FC3851C11 Traes_7DS_FD2A83C09 Traes_7DS_FE529A97E Traes_7DS_FE8BC1125 Traes_7DS_FF7C9C6FD

Regulon: Traes_2BL_EBA73F94F targets
